Glyoxylate cycle in Allobosea lathyri

Class: Carbohydrate metabolism. Proteins placed by automatic annotation (unreviewed entries).

Sub-pathway: (S)-malate from isocitrate
Step 2 of 2: malate synthase (EC 2.3.3.9). Genes: SAMN04488115_106321 (A0A1H6B2Q0)
  glyoxylate + acetyl-CoA + H2O = (S)-malate + CoA + H(+) [RHEA:18181]
